TCA cycle in Oceanidesulfovibrio marinus CS1

Genome GCF_013085545.1 (Thermodesulfobacteriota); 12 of 16 orthologous groups present.

- GltA, Citrate synthase (COG0372; EC 2.3.3.16): E8L03_RS18415 (WP_244963573.1, 442 aa)
  oxaloacetate + acetyl-CoA + H2O = citrate + CoA + H(+)
- AcnA, Aconitase A (COG1048; EC 4.2.1.3): E8L03_RS09725 (WP_171267234.1, 649 aa)
  citrate = D-threo-isocitrate
- Icd, Isocitrate dehydrogenase (COG0538; EC 1.1.1.42): E8L03_RS10225 (WP_171267283.1, 382 aa)
  D-threo-isocitrate + NADP(+) = 2-oxoglutarate + CO2 + NADPH
- LeuB, Isocitrate dehydrogenase (COG0473; EC 1.1.1.42): E8L03_RS17460 (WP_144305183.1, 358 aa)
  D-threo-isocitrate + NADP(+) = 2-oxoglutarate + CO2 + NADPH
- SucD, Succinyl-CoA synthetase, alpha subunit (COG0074; EC 6.2.1.5): E8L03_RS00195 (WP_171266225.1, 517 aa), E8L03_RS02030 (WP_171266420.1, 720 aa), E8L03_RS13300 (WP_144234376.1, 293 aa)
  succinate + ATP + CoA = succinyl-CoA + ADP + phosphate
- SucC, Succinyl-CoA synthetase, beta subunit (COG0045; EC 6.2.1.5): E8L03_RS02030 (WP_171266420.1, 720 aa), E8L03_RS13295 (WP_144234377.1, 374 aa)
  succinate + ATP + CoA = succinyl-CoA + ADP + phosphate
- SdhA, Succinate dehydrogenase, flavoprotein subunit (COG1053; EC 1.3.5.1): E8L03_RS00165 (WP_171266221.1, 540 aa), E8L03_RS01565 (WP_171266364.1, 474 aa), E8L03_RS09700 (WP_144233422.1, 664 aa), E8L03_RS12015 (WP_171267490.1, 629 aa), E8L03_RS12330 (WP_144307079.1, 612 aa)
  a quinone + succinate = fumarate + a quinol
- SdhB/FrdB, Succinate dehydrogenase, Fe-S protein subunit (COG0479; EC 1.3.5.1): E8L03_RS12020 (WP_144307495.1, 262 aa), E8L03_RS12335 (WP_144307080.1, 250 aa)
  a quinone + succinate = fumarate + a quinol
- TtdA, Fumarate hydratase class I, N-terminal domain (COG1951; EC 4.2.1.2): E8L03_RS12025 (WP_144307494.1, 279 aa), E8L03_RS12340 (WP_144307081.1, 278 aa)
  (S)-malate = fumarate + H2O
- FumA, Fumarate hydratase class I, C-terminal domain (COG1838; EC 4.2.1.2): E8L03_RS12030 (WP_144307493.1, 181 aa), E8L03_RS12345 (WP_144307082.1, 179 aa)
  (S)-malate = fumarate + H2O
- Mdh, Malate dehydrogenase (COG0039; EC 1.1.1.37): E8L03_RS18485 (WP_171268143.1, 317 aa)
  (S)-malate + NAD(+) = oxaloacetate + NADH + H(+)
- AllD, Malate dehydrogenase (COG2055; EC 1.1.1.37): E8L03_RS16205 (WP_144306324.1, 355 aa)
  (S)-malate + NAD(+) = oxaloacetate + NADH + H(+)
Not found in this genome: AcnB (COG1049), IcdM (COG2838), SucA (COG0567), FumC (COG0114)
